One subsystem of AGORA2 Ruthenibacterium lactatiformans 585 1, a genome-scale metabolic model of Ruthenibacterium lactatiformans 585 1, version 2.01: 26 reactions and 29 genes.

reaction | equation | compartment | EC | gene rule | PMID
6-phospho-beta-glucosidase | Water + Salicin 6-phosphate -> 2-(Hydroxymethyl)phenol + D-Glucose 6-phosphate | cytosol | 3.2.1.86 | - | -
alpha-D-Glucose 6-phosphate ketol-isomerase | D-Glucose 6-phosphate <-> beta-D-glucose 6-phosphate | cytosol | 5.3.1.9 | TQ39_RS11435 | -
beta-D-Glucose 6-phosphate ketol-isomerase | beta-D-glucose 6-phosphate <-> D-Fructose 6-phosphate | cytosol | 5.3.1.9 | TQ39_RS11435 | -
Phosphofructokinase | ATP + D-Fructose 6-phosphate -> ADP + D-Fructose 1,6-bisphosphate + proton | cytosol | 2.7.1.11 | TQ39_RS05065 or TQ39_RS16560 or pfkA [TQ39_RS01090] | -
Fructose-Bisphosphate Aldolase | D-Fructose 1,6-bisphosphate <-> Dihydroxyacetone phosphate + Glyceraldehyde 3-phosphate | cytosol | 4.1.2.13 | TQ39_RS06820 or TQ39_RS14875 or fba [TQ39_RS05640] | -
Triose-Phosphate Isomerase | Dihydroxyacetone phosphate <-> Glyceraldehyde 3-phosphate | cytosol | 5.3.1.1 | tpiA [TQ39_RS03405] | -
Glyceraldehyde-3-Phosphate Dehydrogenase | Glyceraldehyde 3-phosphate + Nicotinamide adenine dinucleotide + hydrogenphosphate <-> 3-Phospho-D-glyceroyl phosphate + proton + Nicotinamide adenine dinucleotide - reduced | cytosol | 1.2.1.12, 1.2.1.59 | gap [TQ39_RS04540] | -
Phosphoglycerate Kinase | 3-Phospho-D-glycerate + ATP <-> 3-Phospho-D-glyceroyl phosphate + ADP | cytosol | 2.7.2.3 | TQ39_RS03400 | -
Fructose-Bisphosphatase | D-Fructose 1,6-bisphosphate + Water -> D-Fructose 6-phosphate + hydrogenphosphate | cytosol | 3.1.3.11 | TQ39_RS07805 | -
Glucose-6-Phosphate Isomerase | D-Glucose 6-phosphate <-> D-Fructose 6-phosphate | cytosol | 5.3.1.9 | TQ39_RS11435 | -
Phosphoglucomutase | D-Glucose 1-phosphate <-> D-Glucose 6-phosphate | cytosol | 5.4.2.2, 5.4.2.5, 5.4.2.8 | - | -
alcohol dehydrogenase (ethanol) | Ethanol + Nicotinamide adenine dinucleotide <-> Acetaldehyde + proton + Nicotinamide adenine dinucleotide - reduced | cytosol | 1.1.1.1, 1.1.1.71 | TQ39_RS06435 or TQ39_RS04825 or adhE [TQ39_RS11195] or TQ39_RS12110 | -
Aldehyde Dehydrogenase (Acetaldehyde, NAD) | Acetaldehyde + Water + Nicotinamide adenine dinucleotide -> Acetate + 2 proton + Nicotinamide adenine dinucleotide - reduced | cytosol | 1.2.1.3, 1.2.1.5 | TQ39_RS02475 | -
Enolase | D-Glycerate 2-phosphate <-> Water + Phosphoenolpyruvate | cytosol | 4.2.1.11 | eno [TQ39_RS01220] | -
Pyruvate Kinase | ADP + proton + Phosphoenolpyruvate -> ATP + Pyruvate | cytosol | 2.7.1.40 | pyk [TQ39_RS00185] | -
L-Lactate Dehydrogenase | L-lactate + Nicotinamide adenine dinucleotide <-> proton + Nicotinamide adenine dinucleotide - reduced + Pyruvate | cytosol | 1.1.1.27 | TQ39_RS10735 or TQ39_RS08405 | -
Pyruvate,phosphate dikinase. | ATP + hydrogenphosphate + Pyruvate -> AMP + proton + Phosphoenolpyruvate + Diphosphate | cytosol | 2.7.9.1 | ppdK [TQ39_RS06930] | -
fructose-1-phosphate kinase | ATP + D-Fructose 1-phosphate -> ADP + D-Fructose 1,6-bisphosphate + proton | cytosol | 2.7.1.56 | pfkB [TQ39_RS02000] and unknown gene | -
aldose 1-epimerase (glucose), reversible | beta D-glucose <-> D-glucose | cytosol | 5.1.3.3 | TQ39_RS03430 | -
Hexokinase (D-Glucose:ATP) | ATP + D-glucose -> ADP + D-Glucose 6-phosphate + proton | cytosol | 2.7.1.1, 2.7.1.2 | TQ39_RS01115 or TQ39_RS14360 | -
glucose-1-phosphate adenylyltransferase | ATP + D-Glucose 1-phosphate + proton -> ADP alpha-D-glucoside(2-) + Diphosphate | cytosol | 2.7.7.27 | TQ39_RS04665 and glgD [TQ39_RS04660] | -
ATPD-glucose 6-phosphotransferase | ATP + beta D-glucose -> ADP + beta-D-glucose 6-phosphate + proton | cytosol | 2.7.1.1 | TQ39_RS01115 or TQ39_RS14360 | -
Phosphoenolpyruvate Carboxykinase (GTP) | GTP + Oxaloacetate -> Carbon dioxide + GDP + Phosphoenolpyruvate | cytosol | 4.1.1.32 | TQ39_RS12305 | -
Phosphofructokinase | ATP + D-Tagatose 6-phosphate -> ADP + proton + D-Tagatose 1,6-biphosphate | cytosol | 2.7.1.11 | (pfkB [TQ39_RS02000] and unknown gene) or (pfkA [TQ39_RS01090] or TQ39_RS16560 or TQ39_RS05065) | -
Phosphoglycerate Mutase | D-Glycerate 2-phosphate <-> 3-Phospho-D-glycerate | cytosol | 5.4.2.1, 5.4.2.11, 5.4.2.12 | gpmI [TQ39_RS03410] | -
D-Glyceraldehyde:NAD+ Oxidoreductase Ec:1.2.1.3 | D-Glyceraldehyde + Water + Nicotinamide adenine dinucleotide <-> D-glycerate + 2 proton + Nicotinamide adenine dinucleotide - reduced | cytosol | 1.2.1.3 | TQ39_RS02475 | -

Subsystem: Glycolysis/gluconeogenesis